Tricarboxylic acid cycle in Gloeobacter kilaueensis JS1

Class: Carbohydrate metabolism. Proteins placed by automatic annotation (unreviewed entries).

Sub-pathway: (S)-malate from fumarate
Step 1 of 1: fumarate hydratase (EC 4.2.1.2). Genes: fumC (GKIL_0757, U5QDR4)
  (S)-malate = fumarate + H2O [RHEA:12460]

Sub-pathway: isocitrate from oxaloacetate
Step 1 of 2: citrate synthase (unknown stereospecificity) (EC 2.3.3.16); citrate (Si)-synthase (EC 2.3.3.1). Genes: gltA (GKIL_1636, U5QFZ9)
  oxaloacetate + acetyl-CoA + H2O = citrate + CoA + H(+) [RHEA:16845]

Not placed at a step:
Other members. Genes: acnA (GKIL_1801, U5QGF2)
